Organism: Filobacillus milosensis. Proteins placed by automatic annotation (unreviewed entries).

Member: N-acetylglucosaminyldiphosphoundecaprenol N-acetyl-beta-D-mannosaminyltransferase (EC 2.4.1.187). Genes: E3U55_11280 (A0A4Y8IIG4)
  UDP-N-acetyl-alpha-D-mannosamine + N-acetyl-alpha-D-glucosaminyl-di-trans,octa-cis-undecaprenyl diphosphate = N-acetyl-beta-D-mannosaminyl-(1->4)-N-acetyl-alpha-D-glucosaminyl di-trans,octa-cis-undecaprenyl diphosphate + UDP + H(+) [RHEA:16053]

Pathway: teichoic acid biosynthesis (cell wall biogenesis) in Filobacillus milosensis.
